Transport, Outer Membrane in Bacillus chagannorensis DSM 18086
Subsystem of EMBL GEMs Bacillus chagannorensis DSM 18086, a genome-scale metabolic model of Bacillus chagannorensis DSM 18086. It holds 14 reactions and 1 gene.
The model file names no subsystems; reactions are grouped by the subsystem or pathway that their identifiers have in BiGG, VMH, KEGG or MetaCyc, so a group may be only a fragment of its pathway.

reaction | equation | compartment | EC | gene rule | PMID
2DHGLCNtex: Ketogluconate transport via diffusion  extracellular to periplasm | 2-Dehydro-D-gluconate [extracellular space] ⇌ 2-Dehydro-D-gluconate [periplasm] | several | - | - | -
3MBtex: 3-methylbutanoic acid transport via diffusion (extracellular to periplasm) | 3-Methylbutanoic acid [extracellular space] ⇌ 3-Methylbutanoic acid [periplasm] | several | - | WP_026697445.1 | -
4HBALDtex: 4-hydroxybenzaldehyde transport via diffusion (extracellular to periplasm) | 4-Hydroxybenzaldehyde [extracellular space] ⇌ 4-Hydroxybenzaldehyde [periplasm] | several | - | WP_026697445.1 | -
BZALtex: Benzaldehyde transport via diffusion (Extra-organism to periplasm) | Benzaldehyde [periplasm] ⇌ Benzaldehyde [extracellular space] | several | - | WP_026697445.1 | -
CATECHOLtex: Catechol transport via diffusion  extracellular to periplasm | Catechol [extracellular space] ⇌ Catechol [periplasm] | several | - | - | -
GUAtex: Guanine transport via diffusion (extracellular to periplasm) | Guanine [extracellular space] ⇌ Guanine [periplasm] | several | - | WP_026697445.1 | -
HPAtex: 4-hydroxyphenylacetate transport via diffusion (extracellular to periplasm) | 4-Hydroxyphenylacetate [extracellular space] ⇌ 4-Hydroxyphenylacetate [periplasm] | several | - | - | -
LCYSTtex: L-cysteate transport via ABC system  (extracellular to periplasm) | L-Cysteate [extracellular space] ⇌ L-Cysteate [periplasm] | several | - | WP_026697445.1 | -
OCDCAtexi: Octadecanoate transport via facilitated irreversible diffusion (extracellular to periplasm) | Octadecanoate (n-C18:0) [extracellular space] → Octadecanoate (n-C18:0) [periplasm] | several | - | - | -
OCDCEAtexi: Octadecenoate (n-C18:1) transport via facilitated irreversible diffusion (extracellular to periplasm) | Octadecenoate (n-C18:1) [extracellular space] → Octadecenoate (n-C18:1) [periplasm] | several | - | - | -
OXFOtex: Oxalate:Formate antiporter (extracellular to periplasm) | Oxalate [extracellular space] ⇌ Oxalate [periplasm] | several | - | WP_026697445.1 | -
PHEMEtiex: Protoheme transport irreversible out via diffusion (periplasm to extracellular) | Protoheme [periplasm] → Protoheme [extracellular space] | several | - | - | -
TTDCAtexi: Tetradecanoate transport via facilitated irreversible diffusion (extracellular to periplasm) | Tetradecanoate (n-C14:0) [extracellular space] → Tetradecanoate (n-C14:0) [periplasm] | several | - | - | -
TTDCEAtexi: Tetradecenoate transport via facilitated irreversible diffusion (extracellular to periplasm) | Tetradecenoate (n-C14:1) [extracellular space] → Tetradecenoate (n-C14:1) [periplasm] | several | - | - | -